One subsystem of EMBL GEMs Planomicrobium glaciei CGMCC 1 6846, a genome-scale metabolic model of Planomicrobium glaciei CGMCC 1 6846: 12 reactions and 11 genes.
The model file names no subsystems; reactions are grouped by the subsystem or pathway that their identifiers have in BiGG, VMH, KEGG or MetaCyc, so a group may be only a fragment of its pathway.

1. Alanyl aminopeptidase (cys-gly), EC 3.4.13.18
   Cys-Gly + H2O → L-Cysteine + Glycine  (cytosol)
   Genes: WP_074510177.1 or WP_074510604.1

2. Cysteine synthase  Thiosulfate, EC 2.5.1.47, 2.5.1.49, 4.2.99.8
   O-Acetyl-L-serine + Reduced thioredoxin + Thiosulfate ⇌ Acetate + L-Cysteine + H+ + Sulfite + Oxidized thioredoxin  (cytosol)
   Genes: WP_074511543.1

3. Cysteine Desulfhydrase, EC 4.4.1.8
   L-Cysteine + H2O → Hydrogen sulfide + Ammonium + Pyruvate  (cytosol)
   Genes: WP_074510600.1

4. Cysteine synthase, EC 2.5.1.65
   O-Acetyl-L-serine + Hydrogen sulfide → Acetate + L-Cysteine + H+  (cytosol)
   Genes: WP_036805639.1

5. Cysteine desulfurase
   L-Cysteine → L-Alanine + Sulfur  (cytosol)
   Genes: WP_074510604.1

6. Cysteine synthase, EC 2.5.1.47, 2.5.1.65
   O-Acetyl-L-serine + Hydrogen sulfide → Acetate + L-Cysteine  (cytosol)
   Genes: WP_074511543.1

7. Sulfate adenyltransferase, EC 2.7.7.4
   ATP + GTP + H2O + Sulfate → Adenosine 5'-phosphosulfate + GDP + Phosphate + Diphosphate  (cytosol)
   Genes: WP_074511495.1

8. Adenylyl-sulfate kinase, EC 2.7.1.25
   Adenosine 5'-phosphosulfate + ATP → ADP + H+ + 3'-Phosphoadenylyl sulfate  (cytosol)
   Genes: WP_074510464.1

9. Phosphoadenylyl-sulfate reductase (thioredoxin), EC 1.8.4.8
   3'-Phosphoadenylyl sulfate + Reduced thioredoxin → 2 H+ + Adenosine 3',5'-bisphosphate + Sulfite + Oxidized thioredoxin  (cytosol)
   Genes: WP_036806063.1

10. 3',5'-bisphosphate nucleotidase, EC 3.1.3.7
   H2O + Adenosine 3',5'-bisphosphate → AMP + Phosphate  (cytosol)

11. Serine O-acetyltransferase, EC 2.3.1.30
   Acetyl-CoA + L-Serine ⇌ O-Acetyl-L-serine + CoA  (cytosol)
   Genes: WP_036804315.1 or WP_074511511.1

12. O-acetyl-L-serine sulfhydrylase, EC 2.5.1.47
   O-Acetyl-L-serine + Thiosulfate → Acetate + S-Sulfo-L-cysteine  (cytosol)
   Genes: WP_074511086.1 or WP_074511543.1

Subsystem: Cysteine Metabolism